A KEGG organism pathway
Organism: Erythrobacter aureus (Prokaryotes > Bacteria > Alphaproteobacteria > Erythrobacter)
Derived from the reference map by orthology, which does not show that the pathway is active here.
Only part of this genome's gene assignments is listed here.

[Reactions]
- 1D-myo-Inositol 3-phosphate => myo-Inositol. 1D-myo-Inositol 3-phosphate + H2O <=> myo-Inositol + Orthophosphate (R01187, EC 3.1.3.25). Catalysed by myo-inositol-1(or 4)-monophosphatase: DVR09_03070, DVR09_08960.
- D-Glucose => D-Glucose 6-phosphate. ATP + D-Glucose <=> ADP + D-Glucose 6-phosphate (R00299, EC 2.7.1.2). Catalysed by glucokinase: glk (DVR09_05255), DVR09_14110.

This pathway is Streptomycin biosynthesis - Erythrobacter aureus.
KEGG pathway err00521
Class: Metabolism > Biosynthesis of other secondary metabolites
